Ascorbate and aldarate metabolism - Saprolegnia parasitica
KEGG pathway spar00053
Organism: Saprolegnia parasitica (Eukaryotes > Protists > Stramenopiles > Oomycetes)
Derived from the reference map by orthology, which does not show that the pathway is active here.
Class: Metabolism > Carbohydrate metabolism

Reactions
- UDP-glucose => UDP-glucuronate. UDP-glucose + H2O + 2 NAD+ <=> UDP-glucuronate + 2 NADH + 2 H+ (R00286, EC 1.1.1.22). Catalysed by UDPglucose 6-dehydrogenase: SPRG_15840.
- D-Glucuronate <=> L-Gulonate. L-Gulonate + NADP+ <=> D-Glucuronate + NADPH + H+ (R01481, EC 1.1.1.2). Catalysed by alcohol dehydrogenase (NADP+): SPRG_00761, SPRG_01919, SPRG_06718.
- myo-Inositol => D-Glucuronate. myo-Inositol + Oxygen <=> D-Glucuronate + H2O (R01184, EC 1.13.99.1). Catalysed by inositol oxygenase: SPRG_02014, SPRG_03162.
- L-Galactono-1,4-lactone => Ascorbate. L-Galactono-1,4-lactone + 2 Ferricytochrome c <=> Ascorbate + 2 Ferrocytochrome c + 2 H+ (R00640, EC 1.3.2.3). Catalysed by L-galactono-1,4-lactone dehydrogenase: SPRG_04571.
- D-Glucuronolactone <=> D-Glucarate. D-Glucuronolactone + NAD+ + 2 H2O <=> D-Glucarate + NADH + H+ (R02957, EC 1.2.1.3). Catalysed by aldehyde dehydrogenase (NAD+): SPRG_08454, SPRG_08455, SPRG_08538; aldehyde dehydrogenase family 7 member A1: SPRG_06143.
- 2,5-Dioxopentanoate <=> 2-Oxoglutarate. 2,5-Dioxopentanoate + NADP+ + H2O <=> 2-Oxoglutarate + NADPH + H+ (R00264, EC 1.2.1.3). Catalysed by aldehyde dehydrogenase (NAD+): SPRG_08454, SPRG_08455, SPRG_08538.
- Ascorbate => Dehydroascorbate. Oxygen + 2 Ascorbate <=> 2 Dehydroascorbate + 2 H2O (R00068, EC 1.10.3.3). Catalysed by L-ascorbate oxidase: SPRG_01703.
- Ascorbate => Dehydroascorbate. Ascorbate + 2 Ferricytochrome c <=> Dehydroascorbate + 2 Ferrocytochrome c + 2 H+ (R07679, EC 1.3.2.3). Catalysed by L-galactono-1,4-lactone dehydrogenase: SPRG_04571.
